Organism: Corynebacterium kroppenstedtii DSM 44385. Proteins placed by automatic annotation (unreviewed entries).

Sub-pathway: D-glyceraldehyde 3-phosphate and beta-D-fructose 6-phosphate from D-ribose 5-phosphate and D-xylulose 5-phosphate (non-oxidative stage)
Step 2 of 3: transaldolase (EC 2.2.1.2). Genes: tal (ckrop_0960, C4LIQ8)
  D-sedoheptulose 7-phosphate + D-glyceraldehyde 3-phosphate = D-erythrose 4-phosphate + beta-D-fructose 6-phosphate [RHEA:17053]

Sub-pathway: D-ribulose 5-phosphate from D-glucose 6-phosphate (oxidative stage)
Step 1 of 3: glucose-6-phosphate dehydrogenase (NADP(+)) (EC 1.1.1.49); glucose-6-phosphate dehydrogenase [NAD(P)(+)] (EC 1.1.1.363). Genes: zwf (ckrop_0961, C4LIQ9)
  D-glucose 6-phosphate + NADP(+) = 6-phospho-D-glucono-1,5-lactone + NADPH + H(+) [RHEA:15841]
Step 2 of 3: 6-phosphogluconolactonase (EC 3.1.1.31). Genes: pgl (ckrop_0963, C4LIR1)
  6-phospho-D-glucono-1,5-lactone + H2O = 6-phospho-D-gluconate + H(+) [RHEA:12556]
Step 3 of 3: phosphogluconate dehydrogenase (NADP(+)-dependent, decarboxylating) (EC 1.1.1.44). Genes: gnd (ckrop_0877, C4LIH6)
  6-phospho-D-gluconate + NADP(+) = D-ribulose 5-phosphate + CO2 + NADPH [RHEA:10116]

Pathway: pentose phosphate pathway (carbohydrate degradation) in Corynebacterium kroppenstedtii DSM 44385.
